EMBL GEMs Thalassobius aestuarii DSM 15283: Glycerophospholipid metabolism
Organism: Thalassobius aestuarii DSM 15283
110 reactions and 20 genes.
The model file names no subsystems; reactions are grouped by the subsystem or pathway that their identifiers have in BiGG, VMH, KEGG or MetaCyc, so a group may be only a fragment of its pathway.

- Dodecanoyl-ACP (n-C12:0ACP) + H+ + Phosphate => Acyl carrier protein + Dodecanoly-phosphate (n-C12:0) in the cytosol. Acyl-(acyl carrier protein):phosphate acyltransferase (C12:0), encoded by WP_093094005.1 or (WP_093094005.1 and WP_093094441.1).
- Dodecanoly-phosphate (n-C12:0) + Glycerol 3-phosphate => 1-dodecanoyl-sn-glycerol 3-phosphate + H+ + Phosphate in the cytosol. Acyl-phosphate:glycerol-3-phosphate acyltransferase (C12:0), encoded by WP_093091052.1.
- 1-dodecanoyl-sn-glycerol 3-phosphate + Dodecanoyl-ACP (n-C12:0ACP) => Acyl carrier protein + 1,2-didodecanoyl-sn-glycerol 3-phosphate in the cytosol. 1-tetradecanoyl-sn-glycerol 3-phosphate O-acyltransferase (n-C12:0) (EC 2.3.1.51), encoded by WP_093094481.1.
- CTP + H+ + 1,2-didodecanoyl-sn-glycerol 3-phosphate => CDP-1,2-didodecanoylglycerol + Diphosphate in the cytosol. CDP-diacylglycerol synthetase (n-C12:0) (EC 2.7.7.41), encoded by WP_093091604.1 or WP_093094039.1.
- CDP-1,2-didodecanoylglycerol + Glycerol 3-phosphate => CMP + H+ + Phosphatidylglycerophosphate (didodecanoyl, n-C12:0) in the cytosol. Phosphatidylglycerol synthase (n-C12:0) (EC 2.7.8.5), encoded by WP_093091070.1.
- H2O + Phosphatidylglycerophosphate (didodecanoyl, n-C12:0) => Phosphatidylglycerol (didodecanoyl, n-C12:0) + Phosphate in the cytosol. Phosphatidylglycerol phosphate phosphatase (n-C14:0) (EC 3.1.3.27), encoded by WP_093094085.1.
- Dodecanoly-phosphate (n-C12:0) + H2O => Dodecanoate (n-C12:0) + 2 H+ + Phosphate in the cytosol. Acylphosphatase (C12:0), encoded by WP_093090172.1.
- 2-Acyl-sn-glycero-3-phosphoethanolamine (n-C12:0) + ATP + Dodecanoate (n-C12:0) => AMP + Phosphatidylethanolamine (didodecanoyl, n-C12:0) + Diphosphate in the cytosol. 2-acyl-glycerophospho-ethanolamine acyltransferase (n-C12:0), encoded by WP_093093832.1.
- H+ + Myristoyl-ACP (n-C14:0ACP) + Phosphate => Acyl carrier protein + Tetradecanoyl-phosphate (n-C14:0) in the cytosol. Acyl-(acyl carrier protein):phosphate acyltransferase (C14:0), encoded by WP_093094005.1 or (WP_093094005.1 and WP_093094441.1).
- Glycerol 3-phosphate + Tetradecanoyl-phosphate (n-C14:0) => 1-tetradecanoyl-sn-glycerol 3-phosphate + H+ + Phosphate in the cytosol. Acyl-phosphate:glycerol-3-phosphate acyltransferase (C14:0), encoded by WP_093091052.1.
- 1-tetradecanoyl-sn-glycerol 3-phosphate + Myristoyl-ACP (n-C14:0ACP) => Acyl carrier protein + 1,2-ditetradecanoyl-sn-glycerol 3-phosphate in the cytosol. 1-tetradecanoyl-sn-glycerol 3-phosphate O-acyltransferase (n-C14:0) (EC 2.3.1.51), encoded by WP_093094481.1.
- CTP + H+ + 1,2-ditetradecanoyl-sn-glycerol 3-phosphate => CDP-1,2-ditetradecanoylglycerol + Diphosphate in the cytosol. CDP-diacylglycerol synthetase (n-C14:0) (EC 2.7.7.41), encoded by WP_093091604.1 or WP_093094039.1.
- CDP-1,2-ditetradecanoylglycerol + Glycerol 3-phosphate => CMP + H+ + Phosphatidylglycerophosphate (ditetradecanoyl, n-C14:0) in the cytosol. Phosphatidylglycerol synthase (n-C14:0), encoded by WP_093091070.1.
- H2O + Phosphatidylglycerophosphate (ditetradecanoyl, n-C14:0) => Phosphatidylglycerol (ditetradecanoyl, n-C14:0) + Phosphate in the cytosol. Phosphatidylglycerol phosphate phosphatase (n-C14:0), encoded by WP_093094085.1.
- H2O + Tetradecanoyl-phosphate (n-C14:0) => 2 H+ + Phosphate + Tetradecanoate (n-C14:0) in the cytosol. Acylphosphatase (C14:0), encoded by WP_093090172.1.
- 2-Acyl-sn-glycero-3-phosphoethanolamine (n-C14:0) + ATP + Tetradecanoate (n-C14:0) => AMP + Phosphatidylethanolamine (ditetradecanoyl, n-C14:0) + Diphosphate in the cytosol. 2-acyl-glycerophospho-ethanolamine acyltransferase (n-C14:0), encoded by WP_093093832.1.
- H+ + Phosphate + Cis-tetradec-7-enoyl-[acyl-carrier protein] (n-C14:1) => Acyl carrier protein + Tetradecanoyl-phosphate (n-C14:1) in the cytosol. Acyl-(acyl carrier protein):phosphate acyltransferase (C14:1), encoded by WP_093094005.1 or (WP_093094005.1 and WP_093094441.1).
- Glycerol 3-phosphate + Tetradecanoyl-phosphate (n-C14:1) => 1-tetradec-7-enoyl-sn-glycerol 3-phosphate + H+ + Phosphate in the cytosol. Acyl-phosphate:glycerol-3-phosphate acyltransferase (C14:1), encoded by WP_093091052.1.
- 1-tetradec-7-enoyl-sn-glycerol 3-phosphate + Cis-tetradec-7-enoyl-[acyl-carrier protein] (n-C14:1) => Acyl carrier protein + 1,2-ditetradec-7-enoyl-sn-glycerol 3-phosphate in the cytosol. 1-tetradec-7-enoyl-sn-glycerol 3-phosphate O-acyltransferase (n-C14:1) (EC 2.3.1.51), encoded by WP_093094481.1.
- CTP + H+ + 1,2-ditetradec-7-enoyl-sn-glycerol 3-phosphate => CDP-1,2-ditetradec-7-enoylglycerol + Diphosphate in the cytosol. CDP-diacylglycerol synthetase (n-C14:1) (EC 2.7.7.41), encoded by WP_093091604.1 or WP_093094039.1.
- CDP-1,2-ditetradec-7-enoylglycerol + Glycerol 3-phosphate => CMP + H+ + Phosphatidylglycerophosphate (ditetradec-7-enoyl, n-C14:1) in the cytosol. Phosphatidylglycerol synthase (n-C14:1), encoded by WP_093091070.1.
- H2O + Phosphatidylglycerophosphate (ditetradec-7-enoyl, n-C14:1) => Phosphatidylglycerol (ditetradec-7-enoyl, n-C14:1) + Phosphate in the cytosol. Phosphatidylglycerol phosphate phosphatase (n-C14:1), encoded by WP_093094085.1.
- H2O + Tetradecanoyl-phosphate (n-C14:1) => 2 H+ + Phosphate + Tetradecenoate (n-C14:1) in the cytosol. Acylphosphatase (C14:1), encoded by WP_093090172.1.
- 2-Acyl-sn-glycero-3-phosphoethanolamine (n-C14:1) + ATP + Tetradecenoate (n-C14:1) => AMP + Phosphatidylethanolamine (ditetradec-7-enoyl, n-C14:1) + Diphosphate in the cytosol. 2-acyl-glycerophospho-ethanolamine acyltransferase (n-C14:1), encoded by WP_093093832.1.
- H+ + Palmitoyl-ACP (n-C16:0ACP) + Phosphate => Acyl carrier protein + Hexadecanoyl-phosphate (n-C16:0) in the cytosol. Acyl-(acyl carrier protein):phosphate acyltransferase (C16:0), encoded by WP_093094005.1 or (WP_093094005.1 and WP_093094441.1).
- Glycerol 3-phosphate + Hexadecanoyl-phosphate (n-C16:0) => 1-hexadecanoyl-sn-glycerol 3-phosphate + H+ + Phosphate in the cytosol. Acyl-phosphate:glycerol-3-phosphate acyltransferase (C16:0), encoded by WP_093091052.1.
- 1-hexadecanoyl-sn-glycerol 3-phosphate + Palmitoyl-ACP (n-C16:0ACP) => Acyl carrier protein + 1,2-dihexadecanoyl-sn-glycerol 3-phosphate in the cytosol. 1-hexadecanoyl-sn-glycerol 3-phosphate O-acyltransferase (n-C16:0) (EC 2.3.1.51), encoded by WP_093094481.1.
- CTP + H+ + 1,2-dihexadecanoyl-sn-glycerol 3-phosphate => CDP-1,2-dihexadecanoylglycerol + Diphosphate in the cytosol. CDP-diacylglycerol synthetase (n-C16:0) (EC 2.7.7.41), encoded by WP_093091604.1 or WP_093094039.1.
- CDP-1,2-dihexadecanoylglycerol + Glycerol 3-phosphate => CMP + H+ + Phosphatidylglycerophosphate (dihexadecanoyl, n-C16:0) in the cytosol. Phosphatidylglycerol synthase (n-C16:0) (EC 2.7.8.5), encoded by WP_093091070.1.
- H2O + Phosphatidylglycerophosphate (dihexadecanoyl, n-C16:0) => Phosphatidylglycerol (dihexadecanoyl, n-C16:0) + Phosphate in the cytosol. Phosphatidylglycerol phosphate phosphatase (n-C16:0) (EC 3.1.3.27), encoded by WP_093094085.1.
- CDP-1,2-dihexadecanoylglycerol + L-Serine => CMP + H+ + Phosphatidylserine (dihexadecanoyl, n-C16:0) in the cytosol. Phosphatidylserine syntase (n-C16:0) (EC 2.7.8.8), no gene assigned.
- H+ + Phosphatidylserine (dihexadecanoyl, n-C16:0) => CO2 + Phosphatidylethanolamine (dihexadecanoyl, n-C16:0) in the cytosol. Phosphatidylserine decarboxylase (n-C16:0) (EC 4.1.1.65), no gene assigned.
- H2O + Hexadecanoyl-phosphate (n-C16:0) => 2 H+ + Hexadecanoate (n-C16:0) + Phosphate in the cytosol. Acylphosphatase (C16:0), encoded by WP_093090172.1.
- 2-Acyl-sn-glycero-3-phosphoethanolamine (n-C16:0) + ATP + Hexadecanoate (n-C16:0) => AMP + Phosphatidylethanolamine (dihexadecanoyl, n-C16:0) + Diphosphate in the cytosol. 2-acyl-glycerophospho-ethanolamine acyltransferase (n-C16:0) (EC 2.3.1.40), encoded by WP_093093832.1.
- H+ + Cis-hexadec-9-enoyl-[acyl-carrier protein] (n-C16:1) + Phosphate => Acyl carrier protein + Hexadecanoyl-phosphate (n-C16:1) in the cytosol. Acyl-(acyl carrier protein):phosphate acyltransferase (C16:1), encoded by WP_093094005.1 or (WP_093094005.1 and WP_093094441.1).
- Glycerol 3-phosphate + Hexadecanoyl-phosphate (n-C16:1) => 1-hexadec-9-enoyl-sn-glycerol 3-phosphate + H+ + Phosphate in the cytosol. Acyl-phosphate:glycerol-3-phosphate acyltransferase (C16:1), encoded by WP_093091052.1.
- 1-hexadec-9-enoyl-sn-glycerol 3-phosphate + Cis-hexadec-9-enoyl-[acyl-carrier protein] (n-C16:1) => Acyl carrier protein + 1,2-dihexadec-9-enoyl-sn-glycerol 3-phosphate in the cytosol. 1-hexadec-7-enoyl-sn-glycerol 3-phosphate O-acyltransferase (n-C16:1) (EC 2.3.1.51), encoded by WP_093094481.1.
- CTP + H+ + 1,2-dihexadec-9-enoyl-sn-glycerol 3-phosphate => CDP-1,2-dihexadec-9-enoylglycerol + Diphosphate in the cytosol. CDP-diacylglycerol synthetase (n-C16:1) (EC 2.7.7.41), encoded by WP_093091604.1 or WP_093094039.1.
- CDP-1,2-dihexadec-9-enoylglycerol + Glycerol 3-phosphate => CMP + H+ + Phosphatidylglycerophosphate (dihexadec-9-enoyl, n-C16:1) in the cytosol. Phosphatidylglycerol synthase (n-C16:1) (EC 2.7.8.5), encoded by WP_093091070.1.
- H2O + Phosphatidylglycerophosphate (dihexadec-9-enoyl, n-C16:1) => Phosphatidylglycerol (dihexadec-9-enoyl, n-C16:1) + Phosphate in the cytosol. Phosphatidylglycerol phosphate phosphatase (n-C16:1) (EC 3.1.3.27), encoded by WP_093094085.1.
- H2O + Hexadecanoyl-phosphate (n-C16:1) => 2 H+ + Hexadecenoate (n-C16:1) + Phosphate in the cytosol. Acylphosphatase (C16:1), encoded by WP_093090172.1.
- 2-Acyl-sn-glycero-3-phosphoethanolamine (n-C16:1) + ATP + Hexadecenoate (n-C16:1) => AMP + Phosphatidylethanolamine (dihexadec-9enoyl, n-C16:1) + Diphosphate in the cytosol. 2-acyl-glycerophospho-ethanolamine acyltransferase (n-C16:1), encoded by WP_093093832.1.
- H+ + Octadecanoyl-ACP (n-C18:0ACP) + Phosphate => Acyl carrier protein + Octadecanoyl-phosphate (n-C18:0) in the cytosol. Acyl-(acyl carrier protein):phosphate acyltransferase (C18:0), encoded by WP_093094005.1 or (WP_093094005.1 and WP_093094441.1).
- Glycerol 3-phosphate + Octadecanoyl-phosphate (n-C18:0) => 1-octadecanoyl-sn-glycerol 3-phosphate + H+ + Phosphate in the cytosol. Acyl-phosphate:glycerol-3-phosphate acyltransferase (C18:0), encoded by WP_093091052.1.
- 1-octadecanoyl-sn-glycerol 3-phosphate + Octadecanoyl-ACP (n-C18:0ACP) => Acyl carrier protein + 1,2-dioctadecanoyl-sn-glycerol 3-phosphate in the cytosol. 1-octadecanoyl-sn-glycerol 3-phosphate O-acyltransferase (n-C18:0) (EC 2.3.1.51), encoded by WP_093094481.1.
- CTP + H+ + 1,2-dioctadecanoyl-sn-glycerol 3-phosphate => CDP-1,2-dioctadecanoylglycerol + Diphosphate in the cytosol. CDP-diacylglycerol synthetase (n-C18:0) (EC 2.7.7.41), encoded by WP_093091604.1 or WP_093094039.1.
- CDP-1,2-dioctadecanoylglycerol + Glycerol 3-phosphate => CMP + H+ + Phosphatidylglycerophosphate (dioctadecanoyl, n-C18:0) in the cytosol. Phosphatidylglycerol synthase (n-C18:0) (EC 2.7.8.5), encoded by WP_093091070.1.
- H2O + Phosphatidylglycerophosphate (dioctadecanoyl, n-C18:0) => Phosphatidylglycerol (dioctadecanoyl, n-C18:0) + Phosphate in the cytosol. Phosphatidylglycerol phosphate phosphatase (n-C18:0) (EC 3.1.3.27), encoded by WP_093094085.1.
- H2O + Octadecanoyl-phosphate (n-C18:0) => 2 H+ + Octadecanoate (n-C18:0) + Phosphate in the cytosol. Acylphosphatase (C18:0), encoded by WP_093090172.1.
- 2-Acyl-sn-glycero-3-phosphoethanolamine (n-C18:0) + ATP + Octadecanoate (n-C18:0) => AMP + Phosphatidylethanolamine (dioctadecanoyl, n-C18:0) + Diphosphate in the cytosol. 2-acyl-glycerophospho-ethanolamine acyltransferase (n-C18:0) (EC 2.3.1.40), encoded by WP_093093832.1.
- H+ + Cis-octadec-11-enoyl-[acyl-carrier protein] (n-C18:1) + Phosphate => Acyl carrier protein + Octadecanoyl-phosphate (n-C18:1) in the cytosol. Acyl-(acyl carrier protein):phosphate acyltransferase (C18:1), encoded by WP_093094005.1 or (WP_093094005.1 and WP_093094441.1).
- Glycerol 3-phosphate + Octadecanoyl-phosphate (n-C18:1) => 1-octadec-11-enoyl-sn-glycerol 3-phosphate + H+ + Phosphate in the cytosol. Acyl-phosphate:glycerol-3-phosphate acyltransferase (C18:1), encoded by WP_093091052.1.
- 1-octadec-11-enoyl-sn-glycerol 3-phosphate + Cis-octadec-11-enoyl-[acyl-carrier protein] (n-C18:1) => Acyl carrier protein + 1,2-dioctadec-11-enoyl-sn-glycerol 3-phosphate in the cytosol. 1-octadec-7-enoyl-sn-glycerol 3-phosphate O-acyltransferase (n-C18:1) (EC 2.3.1.51), encoded by WP_093094481.1.
- CTP + H+ + 1,2-dioctadec-11-enoyl-sn-glycerol 3-phosphate => CDP-1,2-dioctadec-11-enoylglycerol + Diphosphate in the cytosol. CDP-diacylglycerol synthetase (n-C18:1) (EC 2.7.7.41), encoded by WP_093091604.1 or WP_093094039.1.
- CDP-1,2-dioctadec-11-enoylglycerol + Glycerol 3-phosphate => CMP + H+ + Phosphatidylglycerophosphate (dioctadec-11-enoyl, n-C18:1) in the cytosol. Phosphatidylglycerol synthase (n-C18:1) (EC 2.7.8.5), encoded by WP_093091070.1.
- H2O + Phosphatidylglycerophosphate (dioctadec-11-enoyl, n-C18:1) => Phosphatidylglycerol (dioctadec-11-enoyl, n-C18:1) + Phosphate in the cytosol. Phosphatidylglycerol phosphate phosphatase (n-C18:1) (EC 3.1.3.27), encoded by WP_093094085.1.
- H2O + Octadecanoyl-phosphate (n-C18:1) => 2 H+ + Octadecenoate (n-C18:1) + Phosphate in the cytosol. Acylphosphatase (C18:1), encoded by WP_093090172.1.
- 2-Acyl-sn-glycero-3-phosphoethanolamine (n-C18:1) + ATP + Octadecenoate (n-C18:1) => AMP + Phosphatidylethanolamine (dioctadec-11-enoyl, n-C18:1) + Diphosphate in the cytosol. 2-acyl-glycerophospho-ethanolamine acyltransferase (n-C18:1), encoded by WP_093093832.1.
- Glycerophosphoglycerol + H2O => Glycerol + Glycerol 3-phosphate + H+ in the cytosol. Glycerophosphodiester phosphodiesterase (Glycerophosphoglycerol) (EC 3.1.4.46), encoded by WP_093092568.1 or WP_093094252.1.
- Dodecanoyl-ACP (n-C12:0ACP) + Glycerol 3-phosphate => 1-dodecanoyl-sn-glycerol 3-phosphate + Acyl carrier protein in the cytosol. Glycerol-3-phosphate acyltransferase (C12:0) (EC 2.3.1.15), encoded by WP_093090165.1.
- Glycerol 3-phosphate + Palmitoyl-ACP (n-C16:0ACP) => 1-hexadecanoyl-sn-glycerol 3-phosphate + Acyl carrier protein in the cytosol. Glycerol-3-phosphate acyltransferase (C16:0) (EC 2.3.1.15), encoded by WP_093090165.1.
- Glycerol 3-phosphate + Cis-hexadec-9-enoyl-[acyl-carrier protein] (n-C16:1) => 1-hexadec-9-enoyl-sn-glycerol 3-phosphate + Acyl carrier protein in the cytosol. Glycerol-3-phosphate acyltransferase (C16:1) (EC 2.3.1.15), encoded by WP_093090165.1.
- Glycerol 3-phosphate + Octadecanoyl-ACP (n-C18:0ACP) => 1-octadecanoyl-sn-glycerol 3-phosphate + Acyl carrier protein in the cytosol. Glycerol-3-phosphate acyltransferase (C18:0) (EC 2.3.1.15), encoded by WP_093090165.1.
- Glycerol 3-phosphate + Cis-octadec-11-enoyl-[acyl-carrier protein] (n-C18:1) => 1-octadec-11-enoyl-sn-glycerol 3-phosphate + Acyl carrier protein in the cytosol. Glycerol-3-phosphate acyltransferase (C18:1) (EC 2.3.1.15), encoded by WP_093090165.1.
- Glycerol 3-phosphate + NAD+ <=> Dihydroxyacetone phosphate + H+ + NADH in the cytosol. Glycerol-3-phosphate dehydrogenase (NAD) (EC 1.1.1.94), encoded by WP_093092204.1 or WP_093096347.1.
- Dihydroxyacetone phosphate + H+ + NADPH => Glycerol 3-phosphate + NADP+ in the cytosol. Glycerol-3-phosphate dehydrogenase (NADP) (EC 1.1.1.94), encoded by WP_093092204.1.
- 2-Acyl-sn-glycero-3-phosphoethanolamine (n-C16:0) + H2O => Sn-Glycero-3-phosphoethanolamine + H+ + Hexadecanoate (n-C16:0) in the cytosol. Lysophospholipase L2 (2-acylglycerophosphoethanolamine, n-C16:0) (EC 3.1.1.5), encoded by WP_093093160.1 or WP_093095348.1.
- Sn-Glycero-3-phosphoethanolamine + H2O => Ethanolamine + Glycerol 3-phosphate + H+ in the cytosol. Glycerophosphodiester phosphodiesterase (Glycerophosphoethanolamine) (EC 3.1.4.46), encoded by WP_093092568.1 or WP_093092794.1 or WP_093094252.1.
- H2O + Phosphatidylglycerophosphate (didodecanoyl, n-C12:0) => Phosphatidylglycerol (didodecanoyl, n-C12:0) + Phosphate in the periplasm. Phosphatidylglycerol phosphate phosphatase (periplasm, n-C14:0) (EC 3.1.3.27), encoded by WP_093094085.1.
- 2 Phosphatidylglycerol (didodecanoyl, n-C12:0) <=> Cardiolipin (tetradodecanoyl, n-C12:0) + Glycerol in the periplasm. Cardiolipin synthase (periplasmic, n-C12:0), encoded by WP_093096706.1.
- Cardiolipin (tetradodecanoyl, n-C12:0) + H2O => H+ + 1,2-didodecanoyl-sn-glycerol 3-phosphate + Phosphatidylglycerol (didodecanoyl, n-C12:0) in the periplasm. Cardiolipin hydrolase (periplasm, n-C12:0), no gene assigned.
- H2O + 1,2-didodecanoyl-sn-glycerol 3-phosphate => 1-dodecanoyl-sn-glycerol 3-phosphate + Dodecanoate (n-C12:0) + H+ in the periplasm. Phospholipase A2 (phosphatidate, n-C12:0) (periplasm) (EC 3.1.1.4), no gene assigned.
- 1-dodecanoyl-sn-glycerol 3-phosphate + H2O => Dodecanoate (n-C12:0) + Glycerol 3-phosphate + H+ in the periplasm. Lysophospholipase L1 (2-acylglycerophosphotidate, n-C12:0) (periplasm) (EC 3.1.1.5), encoded by WP_093090064.1.
- 2 Phosphatidylglycerol (dihexadecanoyl, n-C16:0) <=> Cardiolipin (tetrahexadecanoyl, n-C16:0) + Glycerol in the periplasm. Cardiolipin synthase (periplasmic, n-C16:0), encoded by WP_093096706.1.
- Cardiolipin (tetrahexadecanoyl, n-C16:0) + H2O => H+ + 1,2-dihexadecanoyl-sn-glycerol 3-phosphate + Phosphatidylglycerol (dihexadecanoyl, n-C16:0) in the periplasm. Cardiolipin hydrolase (periplasm, n-C16:0), no gene assigned.
- H2O + 1,2-dihexadecanoyl-sn-glycerol 3-phosphate => 1-hexadecanoyl-sn-glycerol 3-phosphate + H+ + Hexadecanoate (n-C16:0) in the periplasm. Phospholipase A2 (phosphatidate, n-C16:0) (periplasm) (EC 3.1.1.4), no gene assigned.
- 1-hexadecanoyl-sn-glycerol 3-phosphate + H2O => Glycerol 3-phosphate + H+ + Hexadecanoate (n-C16:0) in the periplasm. Lysophospholipase L1 (2-acylglycerophosphotidate, n-C16:0) (periplasm) (EC 3.1.1.5), encoded by WP_093090064.1.
- 2 Phosphatidylglycerol (dihexadec-9-enoyl, n-C16:1) <=> Cardiolipin (tetrahexadec-9-enoyl, n-C16:1) + Glycerol in the periplasm. Cardiolipin synthase (periplasmic, n-C16:1), encoded by WP_093096706.1.
- Cardiolipin (tetrahexadec-9-enoyl, n-C16:1) + H2O => H+ + 1,2-dihexadec-9-enoyl-sn-glycerol 3-phosphate + Phosphatidylglycerol (dihexadec-9-enoyl, n-C16:1) in the periplasm. Cardiolipin hydrolase (periplasm, n-C16:1), no gene assigned.
- H2O + 1,2-dihexadec-9-enoyl-sn-glycerol 3-phosphate => 1-hexadec-9-enoyl-sn-glycerol 3-phosphate + H+ + Hexadecenoate (n-C16:1) in the periplasm. Phospholipase A2 (phosphatidate, n-C16:1) (periplasm), no gene assigned.
- 1-hexadec-9-enoyl-sn-glycerol 3-phosphate + H2O => Glycerol 3-phosphate + H+ + Hexadecenoate (n-C16:1) in the periplasm. Lysophospholipase L1 (2-acylglycerophosphotidate, n-C16:1) (periplasm), encoded by WP_093090064.1.
- 2 Phosphatidylglycerol (dioctadecanoyl, n-C18:0) <=> Cardiolipin (tetraoctadecanoyl, n-C18:0) + Glycerol in the periplasm. Cardiolipin synthase (periplasmic, n-C18:0), encoded by WP_093096706.1.
- Cardiolipin (tetraoctadecanoyl, n-C18:0) + H2O => H+ + 1,2-dioctadecanoyl-sn-glycerol 3-phosphate + Phosphatidylglycerol (dioctadecanoyl, n-C18:0) in the periplasm. Cardiolipin hydrolase (periplasm, n-C18:0), no gene assigned.
- H2O + 1,2-dioctadecanoyl-sn-glycerol 3-phosphate => 1-octadecanoyl-sn-glycerol 3-phosphate + H+ + Octadecanoate (n-C18:0) in the periplasm. Phospholipase A2 (phosphatidate, n-C18:0) (periplasm) (EC 3.1.1.4), no gene assigned.
- 1-octadecanoyl-sn-glycerol 3-phosphate + H2O => Glycerol 3-phosphate + H+ + Octadecanoate (n-C18:0) in the periplasm. Lysophospholipase L1 (2-acylglycerophosphotidate, n-C18:0) (periplasm) (EC 3.1.1.5), encoded by WP_093090064.1.
- 2 Phosphatidylglycerol (dioctadec-11-enoyl, n-C18:1) <=> Cardiolipin (tetraoctadec-11-enoyl, n-C18:1) + Glycerol in the periplasm. Cardiolipin synthase (periplasmic, n-C18:1), encoded by WP_093096706.1.
- Cardiolipin (tetraoctadec-11-enoyl, n-C18:1) + H2O => H+ + 1,2-dioctadec-11-enoyl-sn-glycerol 3-phosphate + Phosphatidylglycerol (dioctadec-11-enoyl, n-C18:1) in the periplasm. Cardiolipin hydrolase (periplasm, n-C18:1), no gene assigned.
- H2O + 1,2-dioctadec-11-enoyl-sn-glycerol 3-phosphate => 1-octadec-11-enoyl-sn-glycerol 3-phosphate + H+ + Octadecenoate (n-C18:1) in the periplasm. Phospholipase A2 (phosphatidate, n-C18:1) (periplasm), no gene assigned.
- 1-octadec-11-enoyl-sn-glycerol 3-phosphate + H2O => Glycerol 3-phosphate + H+ + Octadecenoate (n-C18:1) in the periplasm. Lysophospholipase L1 (2-acylglycerophosphotidate, n-C18:1) (periplasm), encoded by WP_093090064.1.
- H2O + Phosphatidylglycerophosphate (ditetradecanoyl, n-C14:0) => Phosphatidylglycerol (ditetradecanoyl, n-C14:0) + Phosphate in the periplasm. Phosphatidylglycerol phosphate phosphatase (periplasm, n-C14:0), encoded by WP_093094085.1.
- H2O + Phosphatidylglycerol (ditetradecanoyl, n-C14:0) => 1-Acyl-sn-glycero-3-phosphoglycerol (n-C14:0) + H+ + Tetradecanoate (n-C14:0) in the periplasm. Phospholipase A2 (phosphatidylglycerol, n-C14:0) (periplasm), no gene assigned.
- 1-Acyl-sn-glycero-3-phosphoglycerol (n-C14:0) + H2O => Glycerophosphoglycerol + H+ + Tetradecanoate (n-C14:0) in the periplasm. Lysophospholipase L1 (2-acylglycerophosphoglycerol, n-C14:0) (periplasm), encoded by WP_093090064.1.
- H2O + Phosphatidylglycerophosphate (ditetradec-7-enoyl, n-C14:1) => Phosphatidylglycerol (ditetradec-7-enoyl, n-C14:1) + Phosphate in the periplasm. Phosphatidylglycerol phosphate phosphatase (periplasm, n-C14:1), encoded by WP_093094085.1.
- H2O + Phosphatidylglycerol (ditetradec-7-enoyl, n-C14:1) => 1-Acyl-sn-glycero-3-phosphoglycerol (n-C14:1) + H+ + Tetradecenoate (n-C14:1) in the periplasm. Phospholipase A2 (phosphatidylglycerol, n-C14:1) (periplasm), no gene assigned.
- 1-Acyl-sn-glycero-3-phosphoglycerol (n-C14:1) + H2O => Glycerophosphoglycerol + H+ + Tetradecenoate (n-C14:1) in the periplasm. Lysophospholipase L1 (2-acylglycerophosphoglycerol, n-C14:1) (periplasm), encoded by WP_093090064.1.
- H2O + Phosphatidylglycerophosphate (dihexadecanoyl, n-C16:0) => Phosphatidylglycerol (dihexadecanoyl, n-C16:0) + Phosphate in the periplasm. Phosphatidylglycerol phosphate phosphatase (periplasm, n-C16:0) (EC 3.1.3.27), encoded by WP_093094085.1.
- H2O + Phosphatidylglycerophosphate (dihexadec-9-enoyl, n-C16:1) => Phosphatidylglycerol (dihexadec-9-enoyl, n-C16:1) + Phosphate in the periplasm. Phosphatidylglycerol phosphate phosphatase (periplasm, n-C16:1) (EC 3.1.3.27), encoded by WP_093094085.1.
- H2O + Phosphatidylglycerophosphate (dioctadecanoyl, n-C18:0) => Phosphatidylglycerol (dioctadecanoyl, n-C18:0) + Phosphate in the periplasm. Phosphatidylglycerol phosphate phosphatase (periplasm, n-C18:0) (EC 3.1.3.27), encoded by WP_093094085.1.
- H2O + Phosphatidylglycerophosphate (dioctadec-11-enoyl, n-C18:1) => Phosphatidylglycerol (dioctadec-11-enoyl, n-C18:1) + Phosphate in the periplasm. Phosphatidylglycerol phosphate phosphatase (periplasm, n-C18:1) (EC 3.1.3.27), encoded by WP_093094085.1.
- H2O + Phosphatidylethanolamine (didodecanoyl, n-C12:0) => 2-Acyl-sn-glycero-3-phosphoethanolamine (n-C12:0) + Dodecanoate (n-C12:0) + H+ in the periplasm. Phospholipase A1 (phosphatidylethanolamine, n-C12:0) (periplasm), no gene assigned.
- H2O + Phosphatidylethanolamine (ditetradecanoyl, n-C14:0) => 2-Acyl-sn-glycero-3-phosphoethanolamine (n-C14:0) + H+ + Tetradecanoate (n-C14:0) in the periplasm. Phospholipase A1 (phosphatidylethanolamine, n-C14:0) (periplasm), no gene assigned.
- H2O + Phosphatidylethanolamine (ditetradec-7-enoyl, n-C14:1) => 2-Acyl-sn-glycero-3-phosphoethanolamine (n-C14:1) + H+ + Tetradecenoate (n-C14:1) in the periplasm. Phospholipase A1 (phosphatidylethanolamine, n-C14:1) (periplasm), no gene assigned.
- H2O + Phosphatidylethanolamine (dihexadecanoyl, n-C16:0) => 2-Acyl-sn-glycero-3-phosphoethanolamine (n-C16:0) + H+ + Hexadecanoate (n-C16:0) in the periplasm. Phospholipase A1 (phosphatidylethanolamine, n-C16:0) (periplasm) (EC 3.1.1.32), no gene assigned.
- H2O + Phosphatidylethanolamine (dihexadec-9enoyl, n-C16:1) => 2-Acyl-sn-glycero-3-phosphoethanolamine (n-C16:1) + H+ + Hexadecenoate (n-C16:1) in the periplasm. Phospholipase A1 (phosphatidylethanolamine, n-C16:1) (periplasm), no gene assigned.
- H2O + Phosphatidylethanolamine (dioctadecanoyl, n-C18:0) => 2-Acyl-sn-glycero-3-phosphoethanolamine (n-C18:0) + H+ + Octadecanoate (n-C18:0) in the periplasm. Phospholipase A1 (phosphatidylethanolamine, n-C18:0) (periplasm) (EC 3.1.1.32), no gene assigned.
- H2O + Phosphatidylethanolamine (dioctadec-11-enoyl, n-C18:1) => 2-Acyl-sn-glycero-3-phosphoethanolamine (n-C18:1) + H+ + Octadecenoate (n-C18:1) in the periplasm. Phospholipase A1 (phosphatidylethanolamine, n-C18:1) (periplasm), no gene assigned.
- H2O + 1,2-ditetradecanoyl-sn-glycerol 3-phosphate => 1-tetradecanoyl-sn-glycerol 3-phosphate + H+ + Tetradecanoate (n-C14:0) in the periplasm. Phospholipase A2 (phosphatidate, n-C14:0) (periplasm) (EC 3.1.1.4), no gene assigned.
- 1-tetradecanoyl-sn-glycerol 3-phosphate + H2O => Glycerol 3-phosphate + H+ + Tetradecanoate (n-C14:0) in the periplasm. Lysophospholipase L1 (2-acylglycerophosphotidate, n-C14:0) (periplasm) (EC 3.1.1.5), encoded by WP_093090064.1.
- H2O + 1,2-ditetradec-7-enoyl-sn-glycerol 3-phosphate => 1-tetradec-7-enoyl-sn-glycerol 3-phosphate + H+ + Tetradecenoate (n-C14:1) in the periplasm. Phospholipase A2 (phosphatidate, n-C14:1) (periplasm) (EC 3.1.1.4), no gene assigned.
- 1-tetradec-7-enoyl-sn-glycerol 3-phosphate + H2O => Glycerol 3-phosphate + H+ + Tetradecenoate (n-C14:1) in the periplasm. Lysophospholipase L1 (2-acylglycerophosphotidate, n-C14:1) (periplasm) (EC 3.1.1.5), encoded by WP_093090064.1.

Genes: WP_093093832.1, WP_093094005.1, WP_093094441.1, WP_093094481.1, WP_093091052.1, WP_093090172.1, WP_093096706.1, WP_093091604.1, WP_093094039.1, WP_093090165.1, WP_093092204.1, WP_093096347.1, WP_093092568.1, WP_093092794.1, WP_093094252.1, WP_093090064.1, WP_093093160.1, WP_093095348.1, WP_093094085.1, WP_093091070.1